Molybdopterin biosynthesis in Marinitoga piezophila KA3

Class: Cofactor biosynthesis. Proteins placed by automatic annotation (unreviewed entries).

Member: molybdopterin molybdotransferase (EC 2.10.1.1). Genes: Marpi_1501 (H2J481), Marpi_1142 (H2J862)
  adenylyl-molybdopterin + molybdate = Mo-molybdopterin + AMP + H(+) [RHEA:35047]
Member: GTP 3',8-cyclase (EC 4.1.99.22). Genes: Marpi_1498 (H2J478)
  GTP + AH2 + S-adenosyl-L-methionine = (8S)-3',8-cyclo-7,8-dihydroguanosine 5'-triphosphate + 5'-deoxyadenosine + L-methionine + A + H(+) [RHEA:49576]
Member: cyclic pyranopterin monophosphate synthase (EC 4.6.1.17). Genes: moaC (Marpi_1499, H2J479)
  (8S)-3',8-cyclo-7,8-dihydroguanosine 5'-triphosphate = cyclic pyranopterin phosphate + diphosphate [RHEA:49580]
Other members. Genes: Marpi_1500 (H2J480)
